Organism: Ladona fulva. Proteins placed by automatic annotation (unreviewed entries).

Sub-pathway: alpha-D-mannose 1-phosphate from D-fructose 6-phosphate
Step 1 of 2: mannose-6-phosphate isomerase (EC 5.3.1.8). Genes: J437_LFUL006253 (A0A8K0K6S4)
  D-mannose 6-phosphate = D-fructose 6-phosphate [RHEA:12356]
Step 2 of 2: phosphomannomutase (EC 5.4.2.8). Genes: J437_LFUL000192 (A0A8K0KAQ7)
  alpha-D-mannose 1-phosphate = D-mannose 6-phosphate [RHEA:11140]

Not placed at a step:
Other members. Genes: J437_LFUL006343 (A0A8K0K1Q0)

Pathway: GDP-alpha-D-mannose biosynthesis (nucleotide-sugar biosynthesis) in Ladona fulva.
